Spermidine biosynthesis in Lysobacter enzymogenes

Class: Amine and polyamine biosynthesis. Proteins placed by automatic annotation (unreviewed entries).

Sub-pathway: spermidine from putrescine
Step 1 of 1: spermidine synthase (EC 2.5.1.16). Genes: speE (GLE_0243, A0A0S2DAN1), speE (D9T17_01630, A0A188XLS8)
  S-adenosyl 3-(methylsulfanyl)propylamine + putrescine = S-methyl-5'-thioadenosine + spermidine + H(+) [RHEA:12721]
